LAMC1
Organism: Pan troglodytes

Receptors in cell-cell communication lists:
1. DAG1: listed by ConnectomeDB2025; inferred from the human pair; PMID 16709410
2. ITGA3: listed by ConnectomeDB2025; inferred from the human pair; PMID 9624186
3. ITGA6: listed by ConnectomeDB2025; inferred from the human pair; PMID 10585296, 16413178, 7699012
4. ITGA7: listed by ConnectomeDB2025; inferred from the human pair; PMID 11278916, 16413178
5. ITGB1: listed by ConnectomeDB2025; inferred from the human pair; PMID 10585296, 11278916, 16413178, 9624186
6. ITGB4: listed by ConnectomeDB2025; inferred from the human pair; PMID 7699012
7. PTPRF: listed by ConnectomeDB2025; inferred from the human pair; PMID 9647658